Target: ID2
Organism: Homo sapiens
Evidence: text mining, prediction, high-throughput screens or automatic expansion of pathway diagrams; not curated as such by hand
Identifier: Q02363
Protein name: DNA-binding protein inhibitor ID-2

Text-mined or predicted regulation:
CCNA2 (Cyclin-A2) acts on ID2 [Sparser; PMID 15246250]
CDK1 (Cyclin-dependent kinase 1) acts on ID2 [NetworKIN; PMID 17570479]
DYRK1A (Dual specificity tyrosine-phosphorylation-regulated kinase 1A) acts on ID2 [REACH, RLIMS-P, Sparser; PMID 26735018]
GSK3B (Glycogen synthase kinase-3 beta) acts on ID2 [NetworKIN; PMID 17570479]
MAPK14 (Mitogen-activated protein kinase 14) acts on ID2 [NetworKIN; PMID 17570479]
ID2 (DNA-binding protein inhibitor ID-2) induces transcription of ID2 [ExTRI; PMID 11572874, 11706002, 12824180, 15809228, 16252281, 16776654, 17310985, 17630394, 18437010, 19010462, 20388805, 20453161, 20861012, 22842221, 23536629, 24573694]
ID1 (DNA-binding protein inhibitor ID-1) induces transcription of ID2 [ExTRI, GEREDB; PMID 19896442, 9779825]
TCF4 (Transcription factor 4) represses transcription of ID2 [FANTOM4, GEREDB, DoRothEA confidence D; PMID 20603605, 11572874]
CEBPB (CCAAT/enhancer-binding protein beta) induces transcription of ID2 [ExTRI; PMID 15809228]
DDIT3 (DNA damage-inducible transcript 3 protein) induces transcription of ID2 [ExTRI; PMID 18483244]
DDIT3 (DDIT3 upstream open reading frame protein) induces transcription of ID2 [ExTRI; PMID 18483244]
EGR2 (E3 SUMO-protein ligase EGR2) induces transcription of ID2 [ExTRI; PMID 22842221]
EWSR1 (RNA-binding protein EWS) induces transcription of ID2 [ExTRI; PMID 12527902]
GFI1 (Zinc finger protein Gfi-1) induces transcription of ID2 [ExTRI; PMID 20453161]
HNF4A (Hepatocyte nuclear factor 4-alpha) induces transcription of ID2 [ExTRI, PAZAR, DoRothEA confidence D; PMID 17310985]
ID3 (DNA-binding protein inhibitor ID-3) induces transcription of ID2 [ExTRI; PMID 10391928]
JUN (Transcription factor Jun) induces transcription of ID2 [ExTRI; PMID 17630394]
MAX (Protein max) induces transcription of ID2 [ExTRI, ReMap, DoRothEA confidence D; PMID 12824180]
MXD1 (Max dimerization protein 1) induces transcription of ID2 [ExTRI; PMID 12824180]
MXD4 (Max dimerization protein 4) induces transcription of ID2 [ExTRI; PMID 12824180]
MYOG (Myogenin) induces transcription of ID2 [ExTRI; PMID 10835421]
NHLH1 (Helix-loop-helix protein 1) induces transcription of ID2 [ExTRI; PMID 7589553]
NKX2-5 (Homeobox protein Nkx-2.5) induces transcription of ID2 [ExTRI, GEREDB; PMID 17559079]
OVOL1 (Putative transcription factor Ovo-like 1) induces transcription of ID2 [ExTRI; PMID 15716349]
PAX7 (Paired box protein Pax-7) induces transcription of ID2 [GEREDB; PMID 19458195]
STAT5A (Signal transducer and activator of transcription 5A) represses transcription of ID2 [ExTRI, GEREDB; PMID 19010462]
TCF12 (Transcription factor 12) induces transcription of ID2 [ExTRI; PMID 7589553]
TCF3 (Transcription factor E2-alpha) induces transcription of ID2 [ExTRI; PMID 23536629]
USF1 (Upstream stimulatory factor 1) induces transcription of ID2 [ExTRI, ReMap, DoRothEA confidence D; PMID 19423764]
Transcription factors without a cited paper, each regulates transcription of ID2: ARID3A, CUX1, CXXC4, ETV4, HHEX, KDM5B, LEF1, MBD3, MNT, MXI1, NR2F6, PAX6, RARA, RFX5, SOX13, TCF7L2, TFAP4, TGIF2, ZHX2, ZNF318, ZNF639 [ReMap, DoRothEA confidence D]; ATF1, CREB1 [RegNetwork, TRED, DoRothEA confidence D]; BHLHE40, CEBPD [ARACNe-GTEx, ReMap, DoRothEA confidence C]; CEBPA, CTCF, ESR1, ETS1, FOS, FOXP1, GATA3, MITF, RUNX1, SOX2, STAT1, TAL1, TFAP2C [PAZAR, DoRothEA confidence D]; E2F1 [JASPAR, PAZAR, DoRothEA confidence C]; EP300, PBX3, RAD21, SIN3A, TAF1, TBP [ENCODE-proximal]; FOXA1 [ENCODE-proximal, PAZAR, DoRothEA confidence D]; SP1 [ENCODE-proximal, ReMap, DoRothEA confidence D]; ZNF263 [HOCOMOCO, JASPAR, PAZAR, DoRothEA confidence C]
Phosphorylation at Ser5 by CCNA2 [Sparser; PMID 15246250]; CDK1 [KEA; PMID 17570479]; GSK3B [KEA; PMID 17570479]; MAPK14 [KEA; PMID 17570479]
Phosphorylation at Thr27 by DYRK1A [REACH, RLIMS-P, Sparser; PMID 26735018]